Lipopolysaccharide Biosynthesis / Recycling in Cytophaga aurantiaca DSM 3654
Subsystem of EMBL GEMs Cytophaga aurantiaca DSM 3654, a genome-scale metabolic model of Cytophaga aurantiaca DSM 3654. It holds 70 reactions and 28 genes.
The model file names no subsystems; reactions are grouped by the subsystem or pathway that their identifiers have in BiGG, VMH, KEGG or MetaCyc, so a group may be only a fragment of its pathway.

1. 3-deoxy -D-manno-octulosonic -acid 8-phosphate synthase (KDOPS), EC 2.5.1.55
   D-Arabinose 5-phosphate + H2O + Phosphoenolpyruvate -> 3-Deoxy-D-manno-octulosonate 8-phosphate + Phosphate  (cytosol)
   Genes: WP_018342257.1

2. 3-deoxy-manno-octulosonate-8-phosphatase (KDOPP), EC 3.1.3.45
   H2O + 3-Deoxy-D-manno-octulosonate 8-phosphate -> 3-Deoxy-D-manno-2-octulosonate + Phosphate  (cytosol)
   Genes: WP_018343280.1

3. 3-deoxy-manno-octulosonate cytidylyltransferase (KDOCT2), EC 2.7.7.38
   CTP + 3-Deoxy-D-manno-2-octulosonate -> CMP-3-deoxy-D-manno-octulosonate + Diphosphate  (cytosol)
   Genes: WP_018344649.1

4. 3-deoxy-D-manno-octulosonic acid transferase (MOAT), EC 2.4.99.12
   CMP-3-deoxy-D-manno-octulosonate + 2,3,2'3'-Tetrakis(beta-hydroxymyristoyl)-D-glucosaminyl-1,6-beta-D-glucosamine 1,4'-bisphosphate -> CMP + H+ + KDO-lipid IV(A)  (cytosol)
   Genes: WP_018344715.1

5. 3-deoxy-D-manno-octulosonic acid transferase (MOAT2), EC 2.4.99.13
   CMP-3-deoxy-D-manno-octulosonate + KDO-lipid IV(A) -> CMP + H+ + KDO(2)-lipid IV(A)  (cytosol)
   Genes: WP_018344715.1

6. Endotoxin Synthesis (lauroyl transferase) (EDTXS1), EC 2.3.1.241
   Dodecanoyl-ACP (n-C12:0ACP) + KDO(2)-lipid IV(A) -> Acyl carrier protein + KDO(2)-lipid IV(A) with laurate  (cytosol)
   Genes: WP_018343777.1

7. UDP-N-acetylglucosamine acyltransferase (UAGAAT), EC 2.3.1.129
   (R)-3-Hydroxytetradecanoyl-[acyl-carrier protein] + UDP-N-acetyl-D-glucosamine <-> Acyl carrier protein + UDP-3-O-(3-hydroxytetradecanoyl)-N-acetylglucosamine  (cytosol)
   Genes: WP_018342871.1 or (WP_011584784.1 and WP_018342871.1)

8. UDP-2-N-acetylglucose-2,3-diamine acyltransferase (UAGAATN)
   (R)-3-Hydroxytetradecanoyl-[acyl-carrier protein] + UDP-2-N-acetylglucose-2,3-diamine <-> Acyl carrier protein + H+ + UDP-3-N-(3-hydroxytetradecanoyl)-2-N-acetylglucosediamine  (cytosol)
   Genes: WP_018342871.1

9. UDP-3-N-2-N-acetylglucosediamine deacetylase (UHGADAN)
   H2O + UDP-3-N-(3-hydroxytetradecanoyl)-2-N-acetylglucosediamine -> Acetate + UDP-3-N-(3-hydroxytetradecanoyl)-glucose-2,3-diamine  (cytosol)

10. UDP-3-N-(3-hydroxymyristoyl)glucosediamine 2-N-acyltransferase (U23GAATN)
   (R)-3-Hydroxytetradecanoyl-[acyl-carrier protein] + UDP-3-N-(3-hydroxytetradecanoyl)-glucose-2,3-diamine -> Acyl carrier protein + H+ + UDP-2,3-bis(3-hydroxytetradecanoyl)glucosediamine  (cytosol)
   Genes: WP_018342869.1

11. Lipid A disaccaride synthase (glucosediaminyl) (LPADSSN)
   2,3-Bis(3-hydroxytetradecanoyl)-beta-D-glucosediamine 1-phosphate + UDP-2,3-bis(3-hydroxytetradecanoyl)glucosediamine -> H+ + UDP + Lipid A Disaccharide (glucosediaminyl)  (cytosol)
   Genes: WP_018342171.1

12. Tetraacyldisaccharide 4'kinase (glucosediaminyl) (TDSKN)
   ATP + Lipid A Disaccharide (glucosediaminyl) -> ADP + H+ + 2,3,2'3'-Tetrakis(beta-hydroxymyristoyl)-D-glucosaminyl-1,6-beta-D-glucosediaminyl 1,4'-bisphosphate  (cytosol)
   Genes: WP_018344917.1

13. 3-deoxy-D-manno-octulosonic acid transferase (glucosediaminyl) (MOATN)
   CMP-3-deoxy-D-manno-octulosonate + 2,3,2'3'-Tetrakis(beta-hydroxymyristoyl)-D-glucosaminyl-1,6-beta-D-glucosediaminyl 1,4'-bisphosphate -> CMP + H+ + KDO-lipid IV(A) (glucosediaminyl)  (cytosol)

14. 3-deoxy-D-manno-octulosonic acid transferase (glucosediaminyl) (MOAT2N)
   CMP-3-deoxy-D-manno-octulosonate + KDO-lipid IV(A) (glucosediaminyl) -> CMP + H+ + KDO(2)-lipid IV(A) (glucosediaminyl)  (cytosol)

15. Endotoxin Synthesis (lauroyl transferase) (glucosediaminyl) (EDTXS1N)
   Dodecanoyl-ACP (n-C12:0ACP) + KDO(2)-lipid IV(A) (glucosediaminyl) -> Acyl carrier protein + KDO(2)-lipid IV(A) with laurate (glucosediaminyl)  (cytosol)
   Genes: WP_018343777.1

16. Endotoxin Synthesis (myristoyl transferase) (glucosediaminyl) (EDTXS2N)
   Myristoyl-ACP (n-C14:0ACP) + KDO(2)-lipid IV(A) with laurate (glucosediaminyl) -> Acyl carrier protein + KDO(2)-lipid (A) (glucosediaminyl)  (cytosol)

17. Heptosyltransferase I (LPS core synthesis) (glucosediaminyl) (HEPT1N)
   ADP-L-glycero-D-manno-heptose + KDO(2)-lipid (A) (glucosediaminyl) -> ADP + H+ + Heptosyl-kdo2-lipidA (glucosediaminyl)  (cytosol)

18. Heptosyltransferase II (LPS core synthesis) (glucosediaminyl) (HEPT2N)
   ADP-L-glycero-D-manno-heptose + Heptosyl-kdo2-lipidA (glucosediaminyl) -> ADP + H+ + Heptosyl-heptosyl-kdo2-lipidA (glucosediaminyl)  (cytosol)
   Genes: WP_018343474.1

19. Glucosyltransferase (LPS core synthesis) (glucosediamine) (glucosyl-(1->4Hep1)-heptosyl-(1->3)-heptosyl-(1->5)-kdo2-lipidA) (GLCTR4N)
   UDPglucose + Heptosyl-heptosyl-kdo2-lipidA (glucosediaminyl) -> H+ + UDP + Glucosyl-heptosyl-heptosyl-kdo2-lipidA (glucosediamine)  (cytosol)
   Genes: WP_083921280.1

20. Heptosyltransferase (LPS core synthesis) (glucosediamine) (heptosyl-(1->3Hep2)-glucosyl-(1->4Hep1)-heptosyl-(1->3)-heptosyl-(1->5)-kdo2-lipidA) (HEPT5N)
   ADP-L-glycero-D-manno-heptose + Glucosyl-heptosyl-heptosyl-kdo2-lipidA (glucosediamine) -> ADP + H+ + Heptosyl-glucosyl-heptosyl-heptosyl-kdo2-lipidA (glucosediamine)  (cytosol)

21. Geobacter metallireucens modelified lipid A transport via ABC system (periplasm) (GM2LIPAabcpp)
   ATP [cytosol] + H2O [cytosol] + Heptosyl-glucosyl-heptosyl-heptosyl-kdo2-lipidA (glucosediamine) [cytosol] -> ADP [cytosol] + H+ [cytosol] + Phosphate [cytosol] + Heptosyl-glucosyl-heptosyl-heptosyl-kdo2-lipidA (glucosediamine) [periplasm]
   Genes: WP_018342016.1

22. 4-amino-4-deoxy-L-arabinotransferase (LPS lipid A modification, periplasmic face of membrane)) (LA4NTGM2pp)
   Undecaprenyl phosphate-4-amino-4-deoxy-L-arabinose + Heptosyl-glucosyl-heptosyl-heptosyl-kdo2-lipidA (glucosediamine) -> Undecaprenyl phosphate + 4-Amino-4-deoxy-L-arabinose modified core oligosaccharide lipid A (G. metallireducens, variant 2)  (periplasm)

23. G. metallireducens core lipid A transport via ABC system (periplasm to extracellular) (GM2LIPAabctex)
   ATP [cytosol] + H2O [cytosol] + 4-Amino-4-deoxy-L-arabinose modified core oligosaccharide lipid A (G. metallireducens, variant 2) [periplasm] -> ADP [cytosol] + H+ [cytosol] + Phosphate [cytosol] + 4-Amino-4-deoxy-L-arabinose modified core oligosaccharide lipid A (G. metallireducens, variant 2) [extracellular space]

24. Undecaprenyl phosphate transport (cytoplasm to periplasm) (UDCPPtppi)
   Undecaprenyl phosphate [periplasm] -> Undecaprenyl phosphate [cytosol]

25. UDP-N-2,N-3-di-(3-hydroxyacyl)glucosediamine pyrophosphatase (USHDN)
   H2O + UDP-2,3-bis(3-hydroxytetradecanoyl)glucosediamine -> 2 H+ + UMP + 2,3-Bis(3-hydroxytetradecanoyl)-beta-D-glucosediamine 1-phosphate  (cytosol)
   Genes: WP_018344161.1

26. UDP-3-O-acetylglucosamine deacetylase (UHGADA), EC 3.5.1.108
   H2O + UDP-3-O-(3-hydroxytetradecanoyl)-N-acetylglucosamine -> Acetate + UDP-3-O-(3-hydroxytetradecanoyl)-D-glucosamine  (cytosol)
   Genes: WP_018342870.1

27. UDP-3-O-(3-hydroxymyristoyl)glucosamine acyltransferase (U23GAAT), EC 2.3.1.191
   (R)-3-Hydroxytetradecanoyl-[acyl-carrier protein] + UDP-3-O-(3-hydroxytetradecanoyl)-D-glucosamine -> Acyl carrier protein + H+ + UDP-2,3-bis(3-hydroxytetradecanoyl)glucosamine  (cytosol)
   Genes: WP_018342869.1

28. Lipid A disaccaride synthase (LPADSS), EC 2.4.1.182
   2,3-Bis(3-hydroxytetradecanoyl)-beta-D-glucosaminyl 1-phosphate + UDP-2,3-bis(3-hydroxytetradecanoyl)glucosamine -> H+ + Lipid A Disaccharide + UDP  (cytosol)
   Genes: WP_018342171.1

29. Tetraacyldisaccharide 4'kinase (TDSK), EC 2.7.1.130
   ATP + Lipid A Disaccharide -> ADP + H+ + 2,3,2'3'-Tetrakis(beta-hydroxymyristoyl)-D-glucosaminyl-1,6-beta-D-glucosamine 1,4'-bisphosphate  (cytosol)
   Genes: WP_018344917.1

30. UDP-sugar hydrolase (USHD), EC 3.6.1.54
   H2O + UDP-2,3-bis(3-hydroxytetradecanoyl)glucosamine -> 2 H+ + 2,3-Bis(3-hydroxytetradecanoyl)-beta-D-glucosaminyl 1-phosphate + UMP  (cytosol)
   Genes: WP_018344161.1

31. Endotoxin Synthesis (myristoyl transferase) (EDTXS2), EC 2.3.1.243
   KDO(2)-lipid IV(A) with laurate + Myristoyl-ACP (n-C14:0ACP) -> Acyl carrier protein + KDO(2)-lipid (A)  (cytosol)

32. Heptosyltransferase I (LPS core synthesis) (HEPT1), EC 2.4
   ADP-L-glycero-D-manno-heptose + KDO(2)-lipid (A) -> ADP + H+ + Heptosyl-kdo2-lipidA  (cytosol)

33. Heptosyltransferase II (LPS core synthesis) (HEPT2), EC 2
   ADP-L-glycero-D-manno-heptose + Heptosyl-kdo2-lipidA -> ADP + H+ + Heptosyl-heptosyl-kdo2-lipidA  (cytosol)
   Genes: WP_018343474.1 or WP_018344151.1

34. LPS heptose kinase I (LPS core synthesis) (HEPK1)
   ATP + Heptosyl-heptosyl-kdo2-lipidA -> ADP + H+ + Phospho-heptosyl-heptosyl-kdo2-lipidA  (cytosol)

35. Heptosyltransferase III (LPS core synthesis) (HEPT3)
   ADP-L-glycero-D-manno-heptose + Phospho-heptosyl-heptosyl-kdo2-lipidA -> ADP + H+ + Heptosyl-phospho-heptosyl-heptosyl-kdo2-lipidA  (cytosol)
   Genes: WP_018343474.1

36. LPS heptose kinase II (LPS core synthesis) (HEPK2)
   ATP + Heptosyl-phospho-heptosyl-heptosyl-kdo2-lipidA -> ADP + H+ + Phospho-heptosyl-phospho-heptosyl-heptosyl-kdo2-lipidA  (cytosol)

37. 3-deoxy-D-manno-octulosonic acid transferase III (LPS core biosynthesis) (MOAT3C)
   CMP-3-deoxy-D-manno-octulosonate + Phospho-heptosyl-phospho-heptosyl-heptosyl-kdo2-lipidA -> CMP + H+ + Kdo-phospho-heptosyl-phospho-heptosyl-heptosyl-kdo2-lipidA  (cytosol)

38. Rhamnosyltransferase I (LPS core biosynthesis) (RHAT1)
   DTDP-L-rhamnose + Kdo-phospho-heptosyl-phospho-heptosyl-heptosyl-kdo2-lipidA -> DTDP + H+ + Inner core oligosaccharide lipid A (E coli)  (cytosol)

39. Glucosyltransferase I (LPS core synthesis) (GLCTR1)
   Inner core oligosaccharide lipid A (E coli) + UDPglucose -> Glucosyl-inner core oligosaccharide lipid A + H+ + UDP  (cytosol)
   Genes: WP_018343029.1

40. Galactosyltransferase I (LPS core synthesis) (GALT1)
   Glucosyl-inner core oligosaccharide lipid A + UDPglucose -> Galactosyl-glucosyl-inner core oligosaccharide lipid A + H+ + UDP  (cytosol)

41. Glucosyltransferase II (LPS core synthesis) (GLCTR2)
   Galactosyl-glucosyl-inner core oligosaccharide lipid A + UDPglucose -> Glucosyl-galactosyl-glucosyl-inner core oligosaccharide lipid A + H+ + UDP  (cytosol)

42. Glucosyltransferase III (LPS core synthesis) (GLCTR3)
   Glucosyl-galactosyl-glucosyl-inner core oligosaccharide lipid A + UDPglucose -> Glucosyl-glucosyl-galactosyl-glucosyl-inner core oligosaccharide lipid A + H+ + UDP  (cytosol)

43. Heptosyltransferase IV (LPS core synthesis) (HEPT4), EC 2.4.1.56
   ADP-L-glycero-D-manno-heptose + Glucosyl-glucosyl-galactosyl-glucosyl-inner core oligosaccharide lipid A -> ADP + Core oligosaccharide lipid A + H+  (cytosol)

44. Core oligosaccharide lipid A transport via ABC system (periplasm) (COLIPAabcpp)
   ATP [cytosol] + Core oligosaccharide lipid A [cytosol] + H2O [cytosol] -> ADP [cytosol] + H+ [cytosol] + Phosphate [cytosol] + Core oligosaccharide lipid A [periplasm]
   Genes: WP_018342605.1

45. 4-amino-4-deoxy-L-arabinotransferase (LPS lipid A modification, periplasmic face of membrane)) (LA4NTpp)
   Core oligosaccharide lipid A + Undecaprenyl phosphate-4-amino-4-deoxy-L-arabinose -> 4-Amino-4-deoxy-L-arabinose modified core oligosaccharide lipid A + Undecaprenyl phosphate  (periplasm)
   Genes: WP_083921270.1

46. Arabinose modified core oligosaccharide lipid A transport via vector (periplasm to extracellular) (ACOLIPAtex)
   4-Amino-4-deoxy-L-arabinose modified core oligosaccharide lipid A [periplasm] -> 4-Amino-4-deoxy-L-arabinose modified core oligosaccharide lipid A [extracellular space]

47. O16 anitgen (x4) ligase (periplasm) (O16A4Lpp)
   Core oligosaccharide lipid A + (O16 antigen)x4 undecaprenyl diphosphate -> H+ + (O16 antigen)x4 core oligosaccharide lipid A + Undecaprenyl diphosphate  (periplasm)

48. O16 antigen (x4) core oligosaccharide lipid A transport (periplasm to extracellular) (O16A4COLIPAtex)
   (O16 antigen)x4 core oligosaccharide lipid A [periplasm] -> (O16 antigen)x4 core oligosaccharide lipid A [extracellular space]

49. Lipid A transport via ABC system (periplasm) (LIPAabcpp)
   ATP [cytosol] + H2O [cytosol] + KDO(2)-lipid (A) [cytosol] -> ADP [cytosol] + H+ [cytosol] + Phosphate [cytosol] + KDO(2)-lipid (A) [periplasm]
   Genes: WP_018342016.1 or WP_018342605.1

50. Phosphoethanolamine transferase (c-C16:1) (PETNT161pp)
   KDO(2)-lipid (A) + Phosphatidylethanolamine (dihexadec-9enoyl, n-C16:1) -> 1,2-Diacyl-sn-glycerol (dihexadec-9-enoyl, n-C16:1) + Phosphoethanolamine KDO(2)-lipid (A)  (periplasm)

51. Phosphoethanolamine lipid A transport via vector (periplasm to extracellular) (ENLIPAtex)
   Phosphoethanolamine KDO(2)-lipid (A) [periplasm] -> Phosphoethanolamine KDO(2)-lipid (A) [extracellular space]

52. Phosphoethanolamine transferase (c-C16:1) (PETNT181pp)
   KDO(2)-lipid (A) + Phosphatidylethanolamine (dioctadec-11-enoyl, n-C18:1) -> 1,2-Diacyl-sn-glycerol (dioctadec-11-enoyl, n-C18:1) + Phosphoethanolamine KDO(2)-lipid (A)  (periplasm)

53. Rhamanosyl-N-acetylglucosamyl-undecaprenyl diphosphate O-acetyltransferase (LPS O16 antigen biosynthesis) (O16AT)
   Acetyl-CoA + Rhamanosyl-N-acetylglucosamyl-undecaprenyl diphosphate -> O-acetyl-rhamanosyl-N-acetylglucosamyl-undecaprenyl diphosphate + CoA  (cytosol)
   Genes: WP_026209677.1

54. Glucosyltransferase I (LPS O16 antigen biosynthesis) (O16GLCT1)
   O-acetyl-rhamanosyl-N-acetylglucosamyl-undecaprenyl diphosphate + UDPglucose -> Glucosyl-O-acetyl-rhamanosyl-N-acetylglucosamyl-undecaprenyl diphosphate + H+ + UDP  (cytosol)

55. Galactofuranosyltransferase (LPS O16 antigen biosynthesis) (O16GALFT)
   Glucosyl-O-acetyl-rhamanosyl-N-acetylglucosamyl-undecaprenyl diphosphate + UDP-D-galacto-1,4-furanose -> Galactofuranosyl-glucosyl-O-acetyl-rhamanosyl-N-acetylglucosamyl-undecaprenyl diphosphate + H+ + UDP  (cytosol)

56. Glucosyltransferase II (LPS O16 antigen biosynthesis) (O16GLCT2)
   Galactofuranosyl-glucosyl-O-acetyl-rhamanosyl-N-acetylglucosamyl-undecaprenyl diphosphate + UDPglucose -> H+ + O16 antigen undecaprenyl diphosphate + UDP  (cytosol)

57. O16 antigen (flippase, cytoplasm to periplasm) (O16AUNDtpp)
   O16 antigen undecaprenyl diphosphate [cytosol] -> O16 antigen undecaprenyl diphosphate [periplasm]

58. O16 antigen polymerase (periplasm) (O16AP1pp)
   2 O16 antigen undecaprenyl diphosphate -> H+ + (O16 antigen)x2 undecaprenyl diphosphate + Undecaprenyl diphosphate  (periplasm)

59. O16 antigen polymerase (periplasm) (O16AP2pp)
   (O16 antigen)x2 undecaprenyl diphosphate + O16 antigen undecaprenyl diphosphate -> H+ + (O16 antigen)x3 undecaprenyl diphosphate + Undecaprenyl diphosphate  (periplasm)

60. O16 antigen polymerase (periplasm) (O16AP3pp)
   (O16 antigen)x3 undecaprenyl diphosphate + O16 antigen undecaprenyl diphosphate -> H+ + (O16 antigen)x4 undecaprenyl diphosphate + Undecaprenyl diphosphate  (periplasm)

61. Sedoheptulose 7-phosphate isomerase (S7PI), EC 5.3.1.28
   Sedoheptulose 7-phosphate -> D-Glycero-D-manno-heptose 7-phosphate  (cytosol)
   Genes: WP_018341900.1

62. D-glycero-D-manno-heptose 7-phosphate kinase (GMHEPK)
   ATP + D-Glycero-D-manno-heptose 7-phosphate -> ADP + D-Glycero-D-manno-heptose 1,7-bisphosphate + H+  (cytosol)
   Genes: WP_018344360.1

63. D-glycero-D-manno-heptose 1,7-bisphosphate phosphatase (GMHEPPA)
   D-Glycero-D-manno-heptose 1,7-bisphosphate + H2O -> D-Glycero-D-manno-heptose 1-phosphate + Phosphate  (cytosol)
   Genes: WP_018343385.1

64. D-glycero-D-manno-hepose 1-phosphate adenyltransferase (GMHEPAT), EC 2.7.7.70
   ATP + D-Glycero-D-manno-heptose 1-phosphate + H+ -> ADP-D-glycero-D-manno-heptose + Diphosphate  (cytosol)
   Genes: WP_018344360.1

65. ADP-D-glycero-D-manno-heptose epimerase (AGMHE), EC 5.1.3.20
   ADP-D-glycero-D-manno-heptose -> ADP-L-glycero-D-manno-heptose  (cytosol)
   Genes: WP_018343040.1 or WP_026209584.1

66. UDP-N-acetylglucosamine 3-dehydrogenase, NAD-dependent (UACGAMDH)
   NAD+ + UDP-N-acetyl-D-glucosamine <-> H+ + NADH + UDP-2-acetamido-2-deoxy-alpha-D-ribo-hexopyranos-3-ulose  (cytosol)
   Genes: WP_018344525.1

67. UDP-2-acetamido-2-deoxy-alpha-D-ribo-hexopyranos-3-ulose 3-aminotransferase (UACGAMOAT)
   L-Glutamate + UDP-2-acetamido-2-deoxy-alpha-D-ribo-hexopyranos-3-ulose <-> 2-Oxoglutarate + UDP-2-N-acetylglucose-2,3-diamine  (cytosol)
   Genes: WP_018341845.1

68. UDP-4''-ketopentose:UDP-4-amino-4-deoxy-L-arabinose aminotransferase (UDPKAAT), EC 2.6.1.87
   L-Glutamate + UDP-4-keto-pyranose <-> 2-Oxoglutarate + Uridine 5''-diphospho-{beta}-4-deoxy-4-amino-L-arabinose  (cytosol)
   Genes: WP_018344810.1

69. UDP-glucuronate C-4'' decarboxylase (UDPGDC), EC 1.1.1.305
   NAD+ + UDP-D-glucuronate -> CO2 + NADH + UDP-4-keto-pyranose  (cytosol)

70. Transport (cytoplasm to periplasm) (ULA4Ntppi)
   Undecaprenyl phosphate-4-amino-4-deoxy-L-arabinose [cytosol] -> Undecaprenyl phosphate-4-amino-4-deoxy-L-arabinose [periplasm]

Genes: WP_018343040.1, WP_026209584.1, WP_018342605.1, WP_018343777.1, WP_018343029.1, WP_083921280.1, WP_018342016.1, WP_018344360.1, WP_018343385.1, WP_018343474.1, WP_018344151.1, WP_018344649.1, WP_018343280.1, WP_018342257.1, WP_083921270.1, WP_018342171.1, WP_018344715.1, WP_026209677.1, WP_018341900.1, WP_018344917.1, WP_018342869.1, WP_018344525.1, WP_018341845.1, WP_018342871.1, WP_011584784.1, WP_018344810.1, WP_018342870.1, WP_018344161.1